A KEGG organism pathway
Organism: Musa acuminata (dessert banana) (Eukaryotes > Plants > Monocots > Banana family)
Derived from the reference map by orthology, which does not show that the pathway is active here.

Genes
* 103979943: uncharacterized protein LOC103979943 [K03111]
* 103999832: DNA polymerase I A, chloroplastic-like isoform X1 [K02335; EC 2.7.7.7]
* 103997828: DNA polymerase I A, chloroplastic-like [K02335; EC 2.7.7.7]
* 103999191: replication protein A 70 kDa DNA-binding subunit A-like isoform X1 [K07466]
* 103996901: replication protein A 70 kDa DNA-binding subunit A-like [K07466]
* 103974419: replication protein A 70 kDa DNA-binding subunit A [K07466]
* 103981427: replication protein A 70 kDa DNA-binding subunit B-like [K07466]
* 104000883: proliferating cell nuclear antigen [K04802]
* 103990655: proliferating cell nuclear antigen-like [K04802]
* 103984464: DNA replication ATP-dependent helicase/nuclease DNA2 [K10742; EC 5.6.2.3, 3.1.-.-]
* 103995535: flap endonuclease 1-A-like isoform X1 [K04799; EC 3.1.-.-]
* 103978908: flap endonuclease 1-A [K04799; EC 3.1.-.-]
* 103976989: DNA ligase 1-like [K10747; EC 6.5.1.1, 6.5.1.6, 6.5.1.7]
* 103979106: DNA polymerase alpha catalytic subunit [K02320; EC 2.7.7.7]
* 103978511: DNA polymerase alpha subunit B [K02321]
* 103996854: DNA primase small subunit isoform X2 [K02684; EC 2.7.7.102]
* 103989245: probable DNA primase large subunit [K02685]
* 103977078: DNA polymerase delta catalytic subunit [K02327; EC 2.7.7.7]
* 103972121: DNA polymerase delta small subunit isoform X1 [K02328]
* 103987832: uncharacterized protein LOC103987832 isoform X1 [K03504]
* 103970676: uncharacterized protein LOC103970676 [K03505]
* 103986640: DNA polymerase delta subunit 4 [K03505]
* 103998275: DNA polymerase epsilon catalytic subunit A-like [K02324; EC 2.7.7.7]
* 103977600: DNA polymerase epsilon subunit B [K02325; EC 2.7.7.7]
* 103993568: DNA polymerase epsilon subunit 3 [K02326; EC 2.7.7.7]
* 103973820: uncharacterized protein LOC103973820 [K02326; EC 2.7.7.7]
* 103999148: DNA replication licensing factor MCM2-like [K02540; EC 5.6.2.3]
* 103999419: DNA replication licensing factor MCM2-like [K02540; EC 5.6.2.3]
* 103996238: DNA replication licensing factor MCM3 [K02541; EC 5.6.2.3]
* 103997545: DNA replication licensing factor MCM4 [K02212; EC 5.6.2.3]
* 103969669: DNA replication licensing factor MCM5 [K02209; EC 5.6.2.3]
* 103987766: DNA replication licensing factor MCM6 [K02542; EC 5.6.2.3]
* 103969808: DNA replication licensing factor MCM7 [K02210; EC 5.6.2.3]
* 104000590: replication protein A 32 kDa subunit A-like [K10739]
* 103977331: replication protein A 32 kDa subunit A-like isoform X1 [K10739]
* 103974821: replication protein A 32 kDa subunit B [K10739]
* 103973824: replication protein A 14 kDa subunit-like [K10740]
* 103981458: replication factor C subunit 1 isoform X1 [K10754]
* 103982782: replication factor C subunit 2 [K10755]
* 103979403: replication factor C subunit 2 [K10755]
* 103970043: replication factor C subunit 3-like isoform X1 [K10756]
* 103991482: replication factor C subunit 3 [K10756]
* 103983730: replication factor C subunit 5-like [K10756]
* 103983778: replication factor C subunit 5 [K10756]
* 103974952: replication factor C subunit 3-like [K10756]
* 104000240: ribonuclease H2 subunit A isoform X3 [K10743; EC 3.1.26.4]
* 103968459: uncharacterized protein LOC103968459 [K10744]
* 103972429: ribonuclease H2 subunit C [K10745]

Name of this pathway: DNA replication - Musa acuminata (dessert banana)
KEGG pathway mus03030
Class: Genetic Information Processing > Replication and repair

A complex network of interacting proteins and enzymes is required for DNA replication. Generally, DNA replication follows a multistep enzymatic pathway. At the DNA replication fork, a DNA helicase (DnaB or MCM complex) precedes the DNA synthetic machinery and unwinds the duplex parental DNA in cooperation with the SSB or RPA. On the leading strand, replication occurs continuously in a 5 to 3 direction, whereas on the lagging strand, DNA replication occurs discontinuously by synthesis and joining of short Okazaki fragments. In prokaryotes, the leading strand replication apparatus consists of a DNA polymerase (pol III core), a sliding clamp (beta), and a clamp loader (gamma delta complex). The DNA primase (DnaG) is needed to form RNA primers. Normally, during replication of the lagging-strand DNA template, an RNA primer is removed either by an RNase H or by the 5 to 3 exonuclease activity of DNA pol I, and the DNA ligase joins the Okazaki fragments. In eukaryotes, three DNA polymerases (alpha, delta, and epsilon) have been identified. DNA primase forms a permanent complex with DNA polymerase alpha. PCNA and RFC function as a clamp and a clamp loader. FEN 1 and RNase H1 remove the RNA from the Okazaki fragments and DNA ligase I joins the DNA.
